Oxidative phosphorylation in Cellulomonas composti

Class: Energy metabolism. Proteins placed by automatic annotation (unreviewed entries).

Member: cytochrome-c oxidase (EC 7.1.1.9). Genes: ctaD1 (CCO02nite_04780, A0A511J750)
  4 Fe(II)-[cytochrome c] + O2 + 8 H(+)(in) = 4 Fe(III)-[cytochrome c] + 2 H2O + 4 H(+)(out) [RHEA:11436]
